MapMan bin: Cellular respiration > tricarboxylic acid cycle > succinate dehydrogenase complex > components > component SDH6
Species: Cucumis sativus L.
Database: MapMan bin assignment (PLAZA 5.0)
Identifier: 2.3.6.1.6
Parent bin: Cellular respiration > tricarboxylic acid cycle > succinate dehydrogenase complex > components

Genes assigned to this bin (1):
- CsaV3_1G043620
